# Circadian rhythm - fly - Maniola jurtina (meadow brown)
KEGG pathway mju04711
Organism: Maniola jurtina (meadow brown) (Eukaryotes > Animals > Insects > Lepidoptera)
Projected from a reference pathway through KEGG orthologs, so not all of it need apply to this organism.
Class: Organismal Systems > Environmental adaptation

## Interactions and regulation (reference wiring, genes placed by orthology)
Key: -> activation, -| inhibition, => induced expression, =| repressed expression, --- binding, -+- dissociation, ..> indirect effect, -/- lost interaction, ... state change.
sgg phosphorylates tim
tim -> the complex of tim + dco
the complex of tim + dco ... the complex of dco + tim
the complex of dco + tim ... dco
dco -| the complex of cyc + Clk
the complex of cyc + Clk => cwo; vri; Pdp1; tim
Pdp1 => Clk; cyc
vri =| Clk; cyc

## Genes
dco (123871728): casein kinase I-like isoform X1 [K08960; EC 2.7.11.1]
Lsm12a (123879528): protein LSM12 homolog [K23643]
123871405: actin cytoskeleton-regulatory complex protein pan1-like isoform X1 [K23644]
tim (123865815): protein timeless [K12074]
Clk (123880112): circadian locomoter output cycles protein kaput isoform X1 [K02223; EC 2.3.1.48]
cyc (123880498): protein cycle isoform X1 [K02296]
cwo (123867092): transcription factor cwo isoform X1 [K27237]
vri (123877239): nuclear factor interleukin-3-regulated protein [K12114]
Pdp1 (123880032): hepatic leukemia factor isoform X1 [K09057]
sgg (123873234): glycogen synthase kinase-3 beta-like isoform X1 [K03083; EC 2.7.11.26]
